# Protein translocation > nucleus > nuclear pore complex (NPC) > nuclear basket > nucleoporin (NUA)

Organism: Glycine max
Source: MapMan bin assignment (MapMan store resource 533)

Genes assigned to this bin (2):
- LOC100788022 (nuclear-pore anchor)
- LOC100811882 (nuclear-pore anchor)

Identifier: 23.5.1.5.2
Parent bin: Protein translocation > nucleus > nuclear pore complex (NPC) > nuclear basket
